A KEGG organism pathway
Organism: Stenotrophomonas cyclobalanopsidis (Prokaryotes > Bacteria > other Gammaproteobacteria > Stenotrophomonas)
Genes are placed on KEGG's reference pathway by orthology. The organism may not use every step.
Only part of this genome's gene assignments is listed here.

## Reactions
* Succinate semialdehyde => Succinate. Succinate semialdehyde + NAD+ + H2O <=> Succinate + NADH + H+ (R00713, EC 1.2.1.16). Catalysed by succinate-semialdehyde dehydrogenase / glutarate-semialdehyde dehydrogenase: AB1723_17555.
* Succinate semialdehyde => Succinate. Succinate semialdehyde + NADP+ + H2O <=> Succinate + NADPH + H+ (R00714, EC 1.2.1.16, 1.2.1.79). Catalysed by succinate-semialdehyde dehydrogenase / glutarate-semialdehyde dehydrogenase: AB1723_17555.
* L-Glutamate <=> Ammonia + 2-Oxoglutarate. L-Glutamate + NAD+ + H2O <=> 2-Oxoglutarate + Ammonia + NADH + H+ (R00243, EC 1.4.1.2). Catalysed by glutamate dehydrogenase: AB1723_07685.
* L-Glutamate <=> Ammonia + 2-Oxoglutarate. L-Glutamate + NADP+ + H2O <=> 2-Oxoglutarate + Ammonia + NADPH + H+ (R00248, EC 1.4.1.13). Catalysed by glutamate synthase (NADPH) large chain: gltB (AB1723_15800).
* L-Glutamine + 2-Oxoglutarate => L-Glutamate. 2 L-Glutamate + NADP+ <=> L-Glutamine + 2-Oxoglutarate + NADPH + H+ (R00114, EC 1.4.1.13). Catalysed by glutamate synthase (NADPH) large chain: gltB.
* L-Glutamine => Ammonia + L-Glutamate. L-Glutamine + H2O <=> L-Glutamate + Ammonia (R00256, EC 6.3.5.5). Catalysed by carbamoyl-phosphate synthase large subunit: carB (AB1723_04950); carbamoyl-phosphate synthase small subunit: carA (AB1723_04945).
* L-Glutamine => Carbamoyl phosphate. 2 ATP + L-Glutamine + HCO3- + H2O <=> 2 ADP + Orthophosphate + L-Glutamate + Carbamoyl phosphate (R00575, EC 6.3.5.5). Catalysed by carbamoyl-phosphate synthase large subunit: carB; carbamoyl-phosphate synthase small subunit: carA.
* 2-Oxoglutaramate => 2-Oxoglutarate. 2-Oxoglutaramate + H2O <=> 2-Oxoglutarate + Ammonia (R00269, EC 3.5.1.3). Catalysed by omega-amidase: AB1723_08110.
* L-Glutamine => 5-Phosphoribosylamine. 5-Phosphoribosylamine + Diphosphate + L-Glutamate <=> L-Glutamine + 5-Phospho-alpha-D-ribose 1-diphosphate + H2O (R01072, EC 2.4.2.14). Catalysed by amidophosphoribosyltransferase: purF (AB1723_00355).
* (S)-1-Pyrroline-5-carboxylate <=> L-Glutamate. (S)-1-Pyrroline-5-carboxylate + NAD+ + 2 H2O <=> L-Glutamate + NADH + H+ (R00707, EC 1.2.1.88). Catalysed by RHH-type transcriptional regulator, proline utilization regulon repressor / proline dehydrogenase / delta 1-pyrroline-5-carboxylate dehydrogenase: putA (AB1723_17185).
* (S)-1-Pyrroline-5-carboxylate <=> L-Glutamate. (S)-1-Pyrroline-5-carboxylate + NADP+ + 2 H2O <=> L-Glutamate + NADPH + H+ (R00708, EC 1.2.1.88). Catalysed by RHH-type transcriptional regulator, proline utilization regulon repressor / proline dehydrogenase / delta 1-pyrroline-5-carboxylate dehydrogenase: putA.
* 2-Oxosuccinamate => Oxaloacetate. 2-Oxosuccinamate + H2O <=> Oxaloacetate + Ammonia (R00348, EC 3.5.1.3). Catalysed by omega-amidase: AB1723_08110.
* L-Aspartate <=> L-Asparagine. ATP + L-Aspartate + L-Glutamine + H2O <=> AMP + Diphosphate + L-Asparagine + L-Glutamate (R00578, EC 6.3.5.4). Catalysed by asparagine synthase (glutamine-hydrolysing): asnB (AB1723_02545), asnB (AB1723_07845).
* L-Aspartate => N6-(1,2-Dicarboxyethyl)-AMP. GTP + IMP + L-Aspartate <=> GDP + Orthophosphate + N6-(1,2-Dicarboxyethyl)-AMP (R01135, EC 6.3.4.4). Catalysed by adenylosuccinate synthase: AB1723_09835.
* N6-(1,2-Dicarboxyethyl)-AMP => Fumarate. N6-(1,2-Dicarboxyethyl)-AMP <=> Fumarate + AMP (R01083, EC 4.3.2.2). Catalysed by adenylosuccinate lyase: purB (AB1723_07795).
* N-(L-Arginino)succinate => Fumarate. N-(L-Arginino)succinate <=> Fumarate + L-Arginine (R01086, EC 4.3.2.1). Catalysed by argininosuccinate lyase: argH (AB1723_08250).

The pathway described above: Alanine, aspartate and glutamate metabolism - Stenotrophomonas cyclobalanopsidis
KEGG pathway scyc00250
Class: Metabolism > Amino acid metabolism
